Glycine, serine, alanine, and threonine metabolism in Gemmiger formicilis ATCC 27749
Subsystem of AGORA2 Gemmiger formicilis ATCC 27749, a genome-scale metabolic model of Gemmiger formicilis ATCC 27749, version 2.01. It holds 9 reactions and 10 genes.
Reactions are grouped by the subsystem they have in other AGORA2 strains.

1. aspartate-semialdehyde dehydrogenase (ASAD), EC 1.2.1.11
   L-Aspartate 4-semialdehyde + NADP+ + phosphate ⇌ 4-Phospho-L-aspartate + H+ + NADPH  (cytoplasm)
   Genes: B5D32_RS04190

2. aspartate kinase (ASPK), EC 2.7.2.4
   L-aspartate + ATP ⇌ 4-Phospho-L-aspartate + ADP  (cytoplasm)
   Genes: B5D32_RS12760

3. Choline sulfate sulfohydrolase (CHOLSH), EC 3.1.6.6
   Choline sulfate + H2O → Choline + H+ + sulfate  (cytoplasm)
   Genes: B5D32_RS11540 or B5D32_RS13395

4. Glycine Hydroxymethyltransferase, Reversible (GHMT2r), EC 2.1.2.1
   L-serine + 5,6,7,8-Tetrahydrofolate ⇌ Glycine + H2O + 5,10-Methylenetetrahydrofolate  (cytoplasm)
   Genes: B5D32_RS01900

5. Threonine Aldolase (THRAr), EC 4.1.2.5
   L-threonine ⇌ Acetaldehyde + Glycine  (cytoplasm)
   Genes: B5D32_RS01390

6. 3-Phospho-D-glycerateNAD+ 2-oxidoreductase (PGCDr), EC 1.1.1.95
   3-Phospho-D-glycerate + NAD+ ⇌ 3-phosphonatooxypyruvate(3-) + H+ + NADH  (cytoplasm)
   Genes: B5D32_RS00520

7. Phosphoserine Transaminase (PSERT), EC 2.6.1.52
   3-phosphonatooxypyruvate(3-) + L-glutamate → 2-Oxoglutarate + O-Phospho-L-serine  (cytoplasm)
   Genes: B5D32_RS00515

8. Threonine Synthase (THRS), EC 4.2.3.1
   H2O + O-phosphonato-L-homoserine(2-) → phosphate + L-threonine  (cytoplasm)
   Genes: B5D32_RS05610

9. L-Threonine Deaminase (THRD_L), EC 4.3.1.19
   L-threonine → 2-Oxobutanoate + Ammonium  (cytoplasm)
   Genes: B5D32_RS01330

Genes: B5D32_RS04190, B5D32_RS12760, B5D32_RS11540, B5D32_RS13395, B5D32_RS01900, B5D32_RS00520, B5D32_RS00515, B5D32_RS01390, B5D32_RS01330, B5D32_RS05610